L-glutamine degradation I

Organism: Setaria italica
Source: SetariaCyc table of 20230103 (computationally predicted pathway/genome database)

Identifier: GLUTAMINDEG-PWY
Pathway class: L-glutamine Degradation
Linked pathways: L-glutamate -> L-glutamate degradation II
Evidence in the reference record: experimental

Summary (from the reference record of this pathway):
General Background

L-glutamine is the amino group donor for many cellular biosynthetic reactions and serves as a storage reservoir of ammonia, playing an important role in nitrogen metabolism. In eukaryotes, L-glutamine is converted to L-glutamate by glutaminase, the enzyme responsible for L-glutamine catabolism. In plants, bacteria, and archaea, L-glutamine can also be converted to L-glutamate by the reversible glutamate synthase reaction, also known as GOGAT for glutamine: α-oxoglutarate aminotransferase (see pathway glutamine degradation II). [Voet04, Gottschalk86]

About This Pathway

Wild-type Escherichia coli K-12 grows only poorly on L-glutamine as the sole source of carbon, although mutants that gain the ability to utilize L-glutamine can be isolated easily [PMID 6115851]. In contrast, L-glutamine supports rapid growth as the sole source of nitrogen, although growth is biphasic with a transition in mid-log phase [PMID 12218022]. No mutants unable to utilize L-glutamine as the sole source of nitrogen have been identified.

Two enzymes able to degrade L-glutamine, glutaminase and glutaminase B, were purified from Escherichia coli B; no mutants were identified at the time, and thus the identity of the genes encoding them has not been established. Recently, two genes encoding glutaminases with properties resembling those of glutaminase A and B have been identified in Escherichia coli K-12 [PMID 18459799]. Reviewed in Reitzer, L., Catabolism of Amino Acids and Related Compounds, Module 3.4.7 [ECOSAL].

Reaction steps:
1. L-glutamine + H2O => L-glutamate + ammonia + H+ (EC 3.5.1.38, 3.5.1.2; GLUTAMIN-RXN)
   enzyme: glutaminase, encoded by Seita.9G464600, Seita.6G113200, Seita.5G205900, Seita.5G206000, Seita.1G291100, Seita.4G038300, Seita.5G272500, Seita.3G153200, Seita.3G153400, Seita.5G247700, Seita.5G227300, Seita.5G152400, Seita.5G152300, Seita.3G337200, Seita.3G138700, Seita.3G126300, Seita.9G440900, Seita.9G423200, Seita.3G244300, Seita.3G324700, Seita.9G286700, Seita.8G144900, Seita.1G099200, Seita.J005500, Seita.8G252700, Seita.9G153300, Seita.7G259400, Seita.8G141600, Seita.2G313400, Seita.2G313200, Seita.2G313300, Seita.2G418200

Genes (32): Seita.9G464600, Seita.6G113200, Seita.5G205900, Seita.5G206000, Seita.1G291100, Seita.4G038300, Seita.5G272500, Seita.3G153200, Seita.3G153400, Seita.5G247700, Seita.5G227300, Seita.5G152400, Seita.5G152300, Seita.3G337200, Seita.3G138700, Seita.3G126300, Seita.9G440900, Seita.9G423200, Seita.3G244300, Seita.3G324700, Seita.9G286700, Seita.8G144900, Seita.1G099200, Seita.J005500, Seita.8G252700, Seita.9G153300, Seita.7G259400, Seita.8G141600, Seita.2G313400, Seita.2G313200, Seita.2G313300, Seita.2G418200
